# Chromatin organisation > nucleosome remodeling > INO80 chromatin remodeling complex > component IES6

Organism: Cardamine hirsuta
Source: MapMan bin assignment (PLAZA 5.0)

Genes assigned to this bin (1):
- CARHR294230

Identifier: 12.4.3.4
Parent bin: Chromatin organisation > nucleosome remodeling > INO80 chromatin remodeling complex
